Protein homeostasis > ubiquitin-proteasome system > membrane-associated protein degradation > ER-associated protein degradation (ERAD) > HRD1 E3 ubiquitin ligase complex > substrate recruitment component OS9
Ceratophyllum demersum, MapMan bin assignment (PLAZA 5.0)

Identifier: 19.2.4.2.1.4
Parent bin: Protein homeostasis > ubiquitin-proteasome system > membrane-associated protein degradation > ER-associated protein degradation (ERAD) > HRD1 E3 ubiquitin ligase complex

Genes assigned to this bin (1):
- CDE02G2611
